DTTP biosynthesis in Paucilactobacillus oligofermentans DSM 15707 = LMG 22743

Class: Pyrimidine metabolism. Proteins placed by automatic annotation (unreviewed entries).

Member: thymidylate synthase (EC 2.1.1.45). Genes: thyA (FC70_GL001633, A0A0R1RCX9)
  dUMP + (6R)-5,10-methylene-5,6,7,8-tetrahydrofolate = 7,8-dihydrofolate + dTMP [RHEA:12104]
